1,6-anhydro-N-acetylmuramate degradation in Marinobacter salsuginis

Class: Amino-sugar metabolism. Proteins placed by automatic annotation (unreviewed entries).

Member: anhydro-N-acetylmuramic acid kinase (EC 2.7.1.170). Genes: anmK (MS5N3_36550, A0A5M3PTL0)
  1,6-anhydro-N-acetyl-beta-muramate + ATP + H2O = N-acetyl-D-muramate 6-phosphate + ADP + H(+) [RHEA:24952]
